Organism: Marchantia polymorpha
Source: MpolymorphaCyc enzyme list, placed on PMN pathways by enzyme name (computationally predicted pathway/genome database)

Reaction steps:
1. H+ + AMP + H2O => IMP + ammonium (EC 3.5.4.17, 3.5.4.6)
   enzyme: AMP deaminase, encoded by Mapoly0056s0016
2. IMP + H2O + NAD+ <=> XMP + NADH + H+ (EC 1.1.1.205)
   enzyme: inosine 5'-monophosphate dehydrogenase, encoded by Mapoly0102s0045
3. XMP + H2O => xanthosine + phosphate (EC 3.1.3.5)
   no enzyme is linked to this step in the database
4. xanthosine + H2O => D-ribofuranose + xanthine (EC 3.2.2.1)
   no enzyme is linked to this step in the database
5. IMP + H2O => inosine + phosphate (EC 3.1.3.99, 3.1.3.5)
   enzyme: inosine-5'-phosphate phosphohydrolase, encoded by Mapoly0004s0249
   follows step 1
6. inosine + H2O => D-ribofuranose + hypoxanthine (EC 3.2.2.2)
   no enzyme is linked to this step in the database
7. hypoxanthine + NAD+ + H2O => xanthine + NADH + H+ (EC 1.17.1.4)
   no enzyme is linked to this step in the database
8. xanthine + NAD+ + H2O <=> urate + NADH + H+ (EC 1.17.1.4)
   enzyme: xanthine:NAD+ oxidoreductase, encoded by Mapoly0014s0136, Mapoly0018s0024
   follows step 4

Genes (5): Mapoly0056s0016, Mapoly0102s0045, Mapoly0004s0249, Mapoly0014s0136, Mapoly0018s0024

The pathway described above is: adenosine nucleotides degradation I

Identifier: PWY-6596
Synonyms: purine nucleotide catabolism
Pathway class: Adenosine Nucleotide Degradation
Part of: purine nucleotides degradation I (plants)
Evidence in the reference record: computational

Summary (from the reference record of this pathway):
General Background The distinction between nucleoside degradation and salvage is not always straight forward. A general rule is that degradation pathways start with the nucleotide forms and convert them to simpler forms, eventually leading to complete mineralization, while salvage pathways start with either the nucleoside or the free base form, and convert those to the nucleotide forms. Nucleotide recycling is achieved by a combination of both types - a nucleotide is partially degraded via a degradation pathway, but the products are shuttled into a salvage pathway rather then towrds complete mineralization. About This Pathway In most plants, purine nucleotides are completely degraded to CO2 and ammonia via the ureides S-allantoin and allantoate. This degradation proceeds via the intermediates xanthine and urate. The initial step of AMP degradation is the conversion of AMP to IMP, which is converted to xanthine in two alternative routes, via xanthosine or hypoxanthine. The product of this pathway, urate, is converted to to S-allantoin as described in urate degradation to allantoin. The plant pathway is very similar to that found in mammals. However, mammals do not have the enzyme guanosine deaminase (EC 3.5.4.15) [PMID 14725335] (see purine nucleotides degradation II (aerobic)).
